Organism: Entomoplasma freundtii. Proteins placed by automatic annotation (unreviewed entries).

Sub-pathway: S-adenosyl-L-methionine from L-methionine
Step 1 of 1: methionine adenosyltransferase (EC 2.5.1.6). Genes: metK (EFREU_v1c02140, A0A2K8NU08)
  L-methionine + ATP + H2O = S-adenosyl-L-methionine + phosphate + diphosphate [RHEA:21080]

Pathway: S-adenosyl-L-methionine biosynthesis (amino-acid biosynthesis) in Entomoplasma freundtii.
